Glycerolipid metabolism - Suncus etruscus (white-toothed pygmy shrew)
KEGG pathway setr00561
Organism: Suncus etruscus (white-toothed pygmy shrew) (Eukaryotes > Animals > Mammals > Eulipotyphla)
Projected from a reference pathway through KEGG orthologs, so not all of it need apply to this organism.
Class: Metabolism > Lipid metabolism

[Triacylglycerol biosynthesis (module M00089, complete in this genome)]
1) sn-Glycerol 3-phosphate => 1-Acyl-sn-glycerol 3-phosphate. sn-Glycerol 3-phosphate + Acyl-CoA <=> 1-Acyl-sn-glycerol 3-phosphate + CoA (R00851, EC 2.3.1.15). Catalysed by glycerol-3-phosphate O-acyltransferase 1/2: GPAM (125994889), GPAT2 (126024622); glycerol-3-phosphate O-acyltransferase 3/4: GPAT4 (126006432), GPAT3 (126032609).
2) 1-Acyl-sn-glycerol 3-phosphate => Phosphatidate. Phosphatidate + CoA <=> 1-Acyl-sn-glycerol 3-phosphate + Acyl-CoA (R02241, EC 2.3.1.51). Catalysed by lysophosphatidate acyltransferase: AGPAT1 (125995695), AGPAT2 (126009290); lysocardiolipin and lysophospholipid acyltransferase: LCLAT1 (126023859); lysophospholipid acyltransferase 1/2: MBOAT1 (125996017), MBOAT2 (126024069); lysophosphatidic acid acyltransferase / lysophosphatidylinositol acyltransferase: AGPAT4 (125996573), AGPAT3 (126025645); lysophosphatidiate acyltransferase: AGPAT5 (126033627).
3) Phosphatidate => 1,2-Diacyl-sn-glycerol. Phosphatidate + H2O <=> 1,2-Diacyl-sn-glycerol + Orthophosphate (R02239, EC 3.1.3.4). Catalysed by phospholipid phosphatase: PLPP1 (126000943), PLPP3 (126010980), PLPP2 (126030829); phosphatidate phosphatase LPIN: 125998619, LPIN2 (126003693), LPIN3 (126017288), LPIN1 (126024094); diacylglycerol diphosphate phosphatase / phosphatidate phosphatase: PLPP4 (125994949), PLPP5 (126006452).
4) 1,2-Diacyl-sn-glycerol => Triacylglycerol. Triacylglycerol + CoA <=> 1,2-Diacyl-sn-glycerol + Acyl-CoA (R02251, EC 2.3.1.20). Catalysed by diacylglycerol O-acyltransferase 1: DGAT1 (125997218); diacylglycerol O-acyltransferase 2: DGAT2 (126018173); 2-acylglycerol O-acyltransferase 3: 126029927, 126029929, 126029930, 126029932, 126029937, 126029938, 126029941, 126029944.

[Acylglycerol degradation (module M00098, complete in this genome)]
1) Triacylglycerol => 1,2-Diacyl-sn-glycerol. Triacylglycerol + H2O <=> 1,2-Diacyl-sn-glycerol + Fatty acid (R02250, EC 3.1.1.3). Catalysed by bile salt-stimulated lipase: CEL (126009555); patatin-like phospholipase domain-containing protein 3: 126006241; pancreatic triacylglycerol lipase: PNLIP (125994929); pancreatic lipase-related protein 1: PNLIPRP1 (126033465); pancreatic lipase-related protein 2: 125994927; pancreatic lipase-related protein 3: PNLIPRP3 (126033464); gastric triacylglycerol lipase: 125995024; patatin-like phospholipase domain-containing protein 2: PNPLA2 (126019058); hepatic triacylglycerol lipase: LIPC (126009256); endothelial lipase: LIPG (126020230).
2) 1,2-Diacyl-sn-glycerol => 1-Acylglycerol. 1,2-Diacyl-sn-glycerol + H2O <=> 1-Acylglycerol + Fatty acid (R02687, EC 3.1.1.3). Catalysed by bile salt-stimulated lipase: CEL; patatin-like phospholipase domain-containing protein 3: 126006241; pancreatic triacylglycerol lipase: PNLIP; pancreatic lipase-related protein 1: PNLIPRP1; pancreatic lipase-related protein 2: 125994927; pancreatic lipase-related protein 3: PNLIPRP3; gastric triacylglycerol lipase: 125995024; patatin-like phospholipase domain-containing protein 2: PNPLA2; hepatic triacylglycerol lipase: LIPC; endothelial lipase: LIPG.
3) 1-Acylglycerol => Glycerol. 1-Acylglycerol + H2O <=> Glycerol + Fatty acid (R01351, EC 3.1.1.23). Catalysed by acylglycerol lipase: MGLL (125998262); abhydrolase domain-containing protein 16A: ABHD16A (125996225).

[Further reactions]
* Glycerol => sn-Glycerol 3-phosphate. ATP + Glycerol <=> ADP + sn-Glycerol 3-phosphate (R00847, EC 2.7.1.30). Catalysed by glycerol kinase: GK (125998686), GK2 (126032601).
* 1-Acylglycerol => 1-Acyl-sn-glycerol 3-phosphate. ATP + 1-Acylglycerol <=> ADP + 1-Acyl-sn-glycerol 3-phosphate (R02757, EC 2.7.1.94). Catalysed by acylglycerol kinase: AGK (126011233).
* 1-Acylglycerol => 1,2-Diacyl-sn-glycerol. Acyl-CoA + 1-Acylglycerol <=> CoA + 1,2-Diacyl-sn-glycerol (R03755, EC 2.3.1.22). Catalysed by 2-acylglycerol O-acyltransferase 3: 126029927, 126029929, 126029930, 126029932, 126029937, 126029938, 126029941, 126029944; 2-acylglycerol O-acyltransferase 2: MOGAT2 (126018421); 2-acylglycerol O-acyltransferase 1: MOGAT1 (126000976); DGAT1/2-independent enzyme synthesizing storage lipids: TMEM68 (126020451).
* 1,2-Diacyl-sn-glycerol => Phosphatidate. ATP + 1,2-Diacyl-sn-glycerol <=> ADP + Phosphatidate (R02240, EC 2.7.1.107). Catalysed by diacylglycerol kinase (ATP): DGKD (126002110), DGKE (126006314), DGKI (126010882), DGKG (126012045), DGKH (126016314), DGKZ (126017592), DGKA (126022967), DGKB (126025982), DGKQ (126032017).
* Digalactosyl-diacylglycerol => 1,2-Diacyl-3-beta-D-galactosyl-sn-glycerol. Digalactosyl-diacylglycerol + H2O <=> 1,2-Diacyl-3-beta-D-galactosyl-sn-glycerol + D-Galactose (R04470, EC 3.2.1.22). Catalysed by alpha-galactosidase: GLA (125998896).
* Triacylglycerol => Fatty acid + 1,2-Diacyl-sn-glycerol. Glycerol + Fatty acid <=> Triacylglycerol (R01350, EC 3.1.1.34). Catalysed by lipoprotein lipase: LPL (126004542).
* 1-Acylglycerol => 1,2-Diacyl-sn-glycerol. 2,3-Dehydroacyl-CoA + 1-Acylglycerol <=> CoA + 1,2-Diacyl-sn-glycerol (R03756, EC 2.3.1.22). Catalysed by 2-acylglycerol O-acyltransferase 3: 126029927, 126029929, 126029930, 126029932, 126029937, 126029938, 126029941, 126029944; 2-acylglycerol O-acyltransferase 2: MOGAT2; 2-acylglycerol O-acyltransferase 1: MOGAT1; DGAT1/2-independent enzyme synthesizing storage lipids: TMEM68.
* Glycerone => Glycerone phosphate. ATP + Glycerone <=> ADP + Glycerone phosphate (R01011, EC 2.7.1.29). Catalysed by triose/dihydroxyacetone kinase / FAD-AMP lyase (cyclizing): TKFC (126017922).
* Glycerol <=> D-Glyceraldehyde. Glycerol + NAD+ <=> D-Glyceraldehyde + NADH + H+ (R01036, EC 1.1.1.21). Catalysed by aldehyde reductase: 126011455, AKR1B10 (126011463), 126022021.
* D-Glyceraldehyde <=> D-Glycerate. D-Glyceraldehyde + NAD+ + H2O <=> D-Glycerate + NADH + H+ (R01752, EC 1.2.1.3). Catalysed by aldehyde dehydrogenase (NAD+): ALDH3A2 (126013692), ALDH1B1 (126023505), ALDH16A1 (126027186), ALDH2 (126031066); aldehyde dehydrogenase family 9 member A1: ALDH9A1 (126013406); aldehyde dehydrogenase family 7 member A1: ALDH7A1 (126006426).
* D-Glycerate => 2-Phospho-D-glycerate. D-Glycerate + ATP <=> 2-Phospho-D-glycerate + ADP (R08572, EC 2.7.1.165). Catalysed by glycerate 2-kinase: GLYCTK (126014425).
* Glycerol <=> D-Glyceraldehyde. Glycerol + NADP+ <=> D-Glyceraldehyde + NADPH + H+ (R01041, EC 1.1.1.2, 1.1.1.21). Catalysed by alcohol dehydrogenase (NADP+): AKR1A1 (126011209); aldehyde reductase: 126011455, AKR1B10, 126022021.

[Compounds on the reference map, across all species]
UDP-glucose; Acyl-CoA; sn-Glycerol 3-phosphate; D-Glucose 1-phosphate; Glycerone phosphate; Glycerol; Fatty acid; Acyl-[acyl-carrier protein]; Glycerone; 3-Phospho-D-glycerate; D-Glycerate; Phosphatidate; Triacylglycerol; D-Glyceraldehyde; 2-Phospho-D-glycerate; 1,2-Diacyl-sn-glycerol; 1-Acyl-sn-glycerol 3-phosphate; 3-Hydroxypropanal; 1-Acylglycerol; Acyl phosphate; Propane-1,3-diol; 1,2-Diacyl-3-beta-D-galactosyl-sn-glycerol; 3-D-Glucosyl-1,2-diacylglycerol; 2-Acyl-3-O-(beta-D-galactosyl)-sn-glycerol; 1,2-Diacyl-3-[3-(alpha-D-N-acetylneuraminyl)-beta-D-galactosyl]-sn-glycerol; 3-beta-D-Galactosyl-sn-glycerol; Digalactosyl-diacylglycerol; Acyl1-monogalactosyl-diacylglycerol; Diglucosyldiacylglycerol; Glycerophosphoglycoglycerolipid; Lipoteichoic acid; 1,2-Diacyl-3-alpha-D-glucosyl-sn-glycerol; alpha-Kojibiosyldiacylglycerol; UDP-6-sulfoquinovose; Sulfoquinovosyldiacylglycerol; Glycerophosphoglycoglycerolipid; Lipoteichoic acid; 1,2-Diacyl-3-O-[beta-D-galactosyl-(1->6)-beta-D-galactosyl]-sn-glycerol

[Modules complete in this genome]
* Acylglycerol degradation (M00098)
* Triacylglycerol biosynthesis (M00089)

[Related pathways]
* Glycolysis / Gluconeogenesis; Fatty acid degradation; Glycerophospholipid metabolism
